A KEGG organism pathway
Organism: Serinicoccus hydrothermalis (Prokaryotes > Bacteria > Actinomycetota > Serinicoccus)
The steps and any description are KEGG's general ones. This genome's genes are matched to them by orthology.

[Reactions]
UDP-glucose <=> UDP-glucuronate. UDP-glucose + H2O + 2 NAD+ <=> UDP-glucuronate + 2 NADH + 2 H+ (R00286, EC 1.1.1.22). Catalysed by UDPglucose 6-dehydrogenase: SGUI_1909.
D-Xylulose <=> D-Xylulose 5-phosphate. ATP + D-Xylulose <=> ADP + D-Xylulose 5-phosphate (R01639, EC 2.7.1.17). Catalysed by xylulokinase: SGUI_0026.
D-Glucose 1-phosphate => UDP-glucose. UTP + D-Glucose 1-phosphate <=> Diphosphate + UDP-glucose (R00289, EC 2.7.7.9). Catalysed by UTP--glucose-1-phosphate uridylyltransferase: SGUI_0772.
D-Glucuronate <=> D-Fructuronate (R01482, EC 5.3.1.12). Catalysed by glucuronate isomerase: SGUI_3208.
D-Fructuronate <=> D-Mannonate. D-Mannonate + NAD+ <=> D-Fructuronate + NADH + H+ (R02454, EC 1.1.1.57). Catalysed by fructuronate reductase: SGUI_3209.
D-Galacturonate <=> D-Tagaturonate (R01983, EC 5.3.1.12). Catalysed by glucuronate isomerase: SGUI_3208.
L-Xylulose <=> L-Xylulose 1-phosphate. ATP + L-Xylulose <=> ADP + L-Xylulose 1-phosphate (R01902, EC 2.7.1.5). Catalysed by rhamnulokinase: SGUI_2330.
L-Xylulose <=> L-Lyxose (R01906, EC 5.3.1.-). Catalysed by L-rhamnose isomerase / sugar isomerase: SGUI_2328.
Xylitol => D-Xylose. Xylitol + Oxygen <=> D-Xylose + Hydrogen peroxide (R07152, EC 1.1.3.41). Catalysed by alditol oxidase: SGUI_0471.
D-Ribulose 5-phosphate <=> D-Xylulose 5-phosphate (R01529, EC 5.1.3.1). Catalysed by ribulose-phosphate 3-epimerase: SGUI_0209.

This pathway is Pentose and glucuronate interconversions - Serinicoccus hydrothermalis.
KEGG pathway serj00040
Class: Metabolism > Carbohydrate metabolism
